IMP biosynthesis via salvage pathway in Clavibacter michiganensis

Class: Purine metabolism. Proteins placed by automatic annotation (unreviewed entries).

Sub-pathway: IMP from hypoxanthine
Step 1 of 1: hypoxanthine phosphoribosyltransferase (EC 2.4.2.8). Genes: hpt (BFL37_04640, A0A251YT10)
  IMP + diphosphate = hypoxanthine + 5-phospho-alpha-D-ribose 1-diphosphate [RHEA:17973]
  GMP + diphosphate = guanine + 5-phospho-alpha-D-ribose 1-diphosphate [RHEA:25424]
